Valine, leucine and isoleucine degradation in unclassified Roseburia (metagenomic species pangenome msp_0440)
Subsystem of Gut microbiome atlas model msp_0440, a genome-scale metabolic model of unclassified Roseburia (metagenomic species pangenome msp_0440). It holds 9 reactions.
The model file names no subsystems; reactions are grouped by the subsystem or pathway that their identifiers have in BiGG, VMH, KEGG or MetaCyc, so a group may be only a fragment of its pathway.

- L-methylmalonyl-CoA <=> Succinyl-CoA in the cytosol. (R)-2-Methyl-3-oxopropanoyl-CoA CoA-carbonylmutase (EC 5.4.99.2), no gene assigned.
- CoA + 2-Methylacetoacetyl-CoA => Acetyl-CoA + Propionyl-CoA in the cytosol. Propanoyl-CoA:acetyl-CoA C-acyltransferase (EC 2.3.1.16), no gene assigned.
- ATP + Propionyl-CoA + H2CO3 => ADP + Phosphate + H+ + D-methylmalonyl-CoA in the cytosol. Propanoyl-CoA:carbon-dioxide ligase (ADP-forming) (EC 6.4.1.3), no gene assigned.
- L-methylmalonyl-CoA <=> D-methylmalonyl-CoA in the cytosol. (R)-2-Methyl-3-oxopropanoyl-CoA 2-epimerase (EC 5.1.99.1), no gene assigned.
- 2-Oxoglutarate + L-Leucine <=> L-Glutamate + 4MOP in the cytosol. L-Leucine:2-oxoglutarate aminotransferase (EC 2.6.1.42, 2.6.1.6, 2.6.1.67), no gene assigned.
- 2-Oxoglutarate + L-Valine <=> L-Glutamate + 3-Methyl-2-oxobutanoate in the cytosol. L-Valine:2-oxoglutarate aminotransferase (EC 2.6.1.42, 2.6.1.6), no gene assigned.
- 2-Oxoglutarate + L-Isoleucine <=> L-Glutamate + 3MOP in the cytosol. L-Isoleucine:2-oxoglutarate aminotransferase (EC 2.6.1.42), no gene assigned.
- H2O + NAD + 3-Oxo-2-methylpropanoate => NADH + 2 H+ + Methylmalonate in the cytosol. (S)-Methylmalonate semialdehyde:NAD+ oxidoreductase (EC 1.2.1.3), no gene assigned.
- FADH2 + Dimethylacryloyl-CoA => FAD + Isovaleryl-CoA in the cytosol. 3-Methylbutanoyl-CoA:(acceptor) 2,3-oxidoreductase (EC 1.3.99.3, 1.3.99.10), no gene assigned.